# Sulfur relay system - Aliinostoc sp. HNIBRCY26
KEGG pathway alih04122
Organism: Aliinostoc sp. HNIBRCY26 (Prokaryotes > Bacteria > Cyanobacteriota > Aliinostoc)
Derived from the reference map by orthology, which does not show that the pathway is active here.
Only part of this genome's gene assignments is listed here.
Class: Genetic Information Processing > Folding, sorting and degradation

## Genes
thiS (ACQFX9_22055): sulfur carrier protein [K03154]
moaC (ACQFX9_11880): cyclic pyranopterin monophosphate synthase [K03637; EC 4.6.1.17]
moaA (ACQFX9_01200): GTP 3',8-cyclase [K03639; EC 4.1.99.22]
